Gut microbiome atlas model msp_0528: Galactose metabolism
Organism: unclassified Parabacteroides (metagenomic species pangenome msp_0528)
19 reactions.
The model file names no subsystems; reactions are grouped by the subsystem or pathway that their identifiers have in BiGG, VMH, KEGG or MetaCyc, so a group may be only a fragment of its pathway.

reaction | equation | compartment | EC | gene rule | PMID
UDPglucose 4-epimerase | UDP-glucose <=> UDP-galactose | cytosol | 5.1.3.2 | - | -
UDP-D-galactopyranose furanomutase | UDP-galactose <=> UDP-D-galacto-1,4-furanose | cytosol | 5.4.99.9 | - | -
Galactosylglycerol galactohydrolase | H2O + Galactosylglycerol => Glycerol + Galactose | cytosol | 3.2.1.22 | - | -
ATP:D-galactose 1-phosphotransferase | ATP + Galactose => ADP + D-Galactose 1-phosphate | cytosol | 2.7.1.6 | - | -
1-alpha-D-Galactosyl-myo-inositol galactohydrolase | H2O + Galactinol => Galactose + L-Inositol | cytosol | 3.2.1.22 | - | -
Epimelibiose galactohydrolase | H2O + Epimelibiose => Galactose + D-Mannose | cytosol | 3.2.1.22 | - | -
Melibiitol galactohydrolase | H2O + Melibiitol => Galactose + Sorbitol | cytosol | 3.2.1.22 | - | -
ATP:D-tagatose-6-phosphate 1-phosphotransferase | ATP + D-Tagatose 6-phosphate => ADP + D-Tagatose 1,6-biphosphate | cytosol | 2.7.1.11, 2.7.1.144, 2.7.1.145, 2.7.1.56 | - | -
D-Tagatose 1,6-bisphosphate triosephosphate lyase | D-Tagatose 1,6-biphosphate <=> Glycerone-phosphate + Glyceraldehyde3-phosphate | cytosol | 4.1.2.40 | - | -
ITP:D-Tagatose 6-phosphate 1-phosphotransferase | ITP + D-Tagatose 6-phosphate <=> IDP + D-Tagatose 1,6-biphosphate | cytosol | 2.7.1.11 | - | -
CTP:D-Tagatose 6-phosphate 1-phosphotransferase | CTP + D-Tagatose 6-phosphate => CDP + D-Tagatose 1,6-biphosphate | cytosol | 2.7.1.11 | - | -
UTP:D-Tagatose 6-phosphate 1-phosphotransferase | UTP + D-Tagatose 6-phosphate => UDP + D-Tagatose 1,6-biphosphate | cytosol | 2.7.1.11 | - | -
a-galactosidase (stachyose) | H2O + Stachyose => Galactose + Melitose | cytosol | 3.2.1.22 | - | -
Raffinose galactohydrolase | H2O + Melitose => Sucrose + Galactose | cytosol | 3.2.1.22 | - | -
alpha-D-Glucoside glucohydrolase | H2O + Sucrose => D-Glucose + D-Fructose | cytosol | 3.2.1.20, 3.2.1.26, 3.2.1.48 | - | -
Raffinose fructohydrolase | H2O + Melitose => D-Fructose + Melibiose | cytosol | 3.2.1.26 | - | -
alpha-D-Glucoside glucohydrolase | H2O + Melibiose => D-Glucose + Galactose | cytosol | 3.2.1.20, 3.2.1.22 | - | -
Stachyose fructohydrolase | H2O + Stachyose => D-Fructose + Manninotriose | cytosol | 3.2.1.26 | - | -
rxn03838 | H2O + Manninotriose => Galactose + Melibiose | cytosol | 3.2.1.22 | - | -